Organism: Nonomuraea mesophila. Proteins placed by automatic annotation (unreviewed entries).

Member: apolipoprotein N-acyltransferase (EC 2.3.1.269). Genes: lnt (E1295_41520, A0A4R5EAS6)
  N-terminal S-1,2-diacyl-sn-glyceryl-L-cysteinyl-[lipoprotein] + a glycerophospholipid = N-acyl-S-1,2-diacyl-sn-glyceryl-L-cysteinyl-[lipoprotein] + a 2-acyl-sn-glycero-3-phospholipid + H(+) [RHEA:48228]

Pathway: lipoprotein biosynthesis (N-acyl transfer) (protein modification) in Nonomuraea mesophila.
